FMN biosynthesis in Ruthenibacterium lactatiformans

Class: Cofactor biosynthesis. Proteins placed by automatic annotation (unreviewed entries).

Sub-pathway: FMN from riboflavin (ATP route)
Step 1 of 1: riboflavin kinase (EC 2.7.1.26); FAD synthase (EC 2.7.7.2). Genes: TQ39_10555 (A0A0D8IYJ6)
  riboflavin + ATP = FMN + ADP + H(+) [RHEA:14357]
  FMN + ATP + H(+) = FAD + diphosphate [RHEA:17237]
